PDHB: predicted functional interactions
Reactome functional interaction network. Organism: Homo sapiens.

- PDHB has a predicted functional interaction (classifier score) with AKT1 (0.89), AKT2 (0.89), CS (0.88), DLST (0.97), MDH2 (0.94), OGDH (0.96), OGDHL (0.88), SDHB (0.89), SUCLA2 (0.89), UQCRC2 (0.90).